Heme biosynthesis in Hydrogenovibrio crunogenus SP-41

Genome GCF_004786015.1 (Gammaproteobacteria); 13 of 14 orthologous groups present.

- GlnS, Glutamyl-tRNA synthetase (COG0008; EC 6.1.1.17): GHNINEIG_RS04890 (WP_135795608.1, 559 aa), GHNINEIG_RS06440 (WP_135795879.1, 470 aa)
  tRNA(Glu) + L-glutamate + ATP = L-glutamyl-tRNA(Glu) + AMP + diphosphate
- HemA, Glutamyl-tRNA reductase (COG0373; EC 1.2.1.70): GHNINEIG_RS01885 (WP_135795072.1, 434 aa)
  (S)-4-amino-5-oxopentanoate + tRNA(Glu) + NADP(+) = L-glutamyl-tRNA(Glu) + NADPH + H(+)
- HemL, Glutamate-1-semialdehyde aminotransferase (COG0001; EC 5.4.3.8): GHNINEIG_RS08305 (WP_135796211.1, 426 aa)
  (S)-4-amino-5-oxopentanoate = 5-aminolevulinate
- HemB, Delta-aminolevulinic acid dehydratase (porphobilinogen synthase) (COG0113; EC 4.2.1.24): GHNINEIG_RS00715 (WP_135794878.1, 333 aa)
  2 5-aminolevulinate = porphobilinogen + 2 H2O + H(+)
- HemC, Porphobilinogen deaminase (COG0181; EC 2.5.1.61): GHNINEIG_RS00490 (WP_189636898.1, 311 aa)
  4 porphobilinogen + H2O = hydroxymethylbilane + 4 NH4(+)
- HemD, Uroporphyrinogen-III synthase (COG1587; EC 4.2.1.75): GHNINEIG_RS00495 (WP_135794837.1, 264 aa)
  hydroxymethylbilane = uroporphyrinogen III + H2O
- HemE, Uroporphyrinogen-III decarboxylase (COG0407; EC 4.1.1.37): GHNINEIG_RS00560 (WP_135794850.1, 354 aa)
  uroporphyrinogen III + 4 H(+) = coproporphyrinogen III + 4 CO2
- HemF, Coproporphyrinogen III oxidase, oxygen-dependent (COG0408; EC 1.3.3.3): GHNINEIG_RS00090 (WP_135794758.1, 323 aa)
  coproporphyrinogen III + O2 + 2 H(+) = protoporphyrinogen IX + 2 CO2 + 2 H2O
- HemN, Coproporphyrinogen III oxidase, SAM-dependent (COG0635; EC 1.3.98.3): GHNINEIG_RS00530 (WP_135794844.1, 382 aa), GHNINEIG_RS02620 (WP_135795207.1, 460 aa)
  coproporphyrinogen III + 2 S-adenosyl-L-methionine = protoporphyrinogen IX + 2 5'-deoxyadenosine + 2 L-methionine + 2 CO2
- FldA, Protoporphyrinogen IX dehydrogenase (menaquionone) (COG0716; EC 1.3.5.3): GHNINEIG_RS07155 (WP_135796012.1, 171 aa)
  protoporphyrinogen IX + 3 a quinone = protoporphyrin IX + 3 a quinol
- HemJ, Protoporphyrinogen oxidase HemJ (COG1981; EC 1.3.99.-): GHNINEIG_RS07005 (WP_135795988.1, 140 aa)
- HemH, Protoheme ferro-lyase (ferrochelatase) (COG0276; EC 4.99.1.1): GHNINEIG_RS09810 (WP_135796487.1, 378 aa)
- CysG2, Siroheme synthase (precorrin-2 oxidase/ferrochelatase domain) (COG1648; EC 1.3.1.76): GHNINEIG_RS06120 (WP_135795827.1, 473 aa)
  precorrin-2 + NAD(+) = sirohydrochlorin + NADH + 2 H(+)
Not found in this genome: HemY (COG1232)
